# Chromatin organisation > nucleosome remodeling > SWI/SNF chromatin remodeling complexes > BAF-type modules > component GLTSCR

Organism: Elaeis guineensis
Source: MapMan bin assignment (PLAZA 5.0)

Genes assigned to this bin (1):
- p5.00_sc00057_p0019

Identifier: 12.4.1.2.4
Parent bin: Chromatin organisation > nucleosome remodeling > SWI/SNF chromatin remodeling complexes > BAF-type modules
